EMBL GEMs Pseudomonas saudimassiliensis: Threonine and Lysine Metabolism
Organism: Pseudomonas saudimassiliensis
12 reactions and 13 genes.
The model file names no subsystems; reactions are grouped by the subsystem or pathway that their identifiers have in BiGG, VMH, KEGG or MetaCyc, so a group may be only a fragment of its pathway.

1. Aspartate-semialdehyde dehydrogenase, EC 1.2.1.11
   L-Aspartate 4-semialdehyde + NADP+ + Phosphate ⇌ 4-Phospho-L-aspartate + H+ + NADPH  (cytosol)
   Genes: WP_044499884.1

2. Aspartate kinase, EC 2.7.2.4
   L-Aspartate + ATP ⇌ 4-Phospho-L-aspartate + ADP  (cytosol)
   Genes: WP_044500243.1 or WP_044501644.1

3. Dihydrodipicolinate synthase
   L-Aspartate 4-semialdehyde + Pyruvate → 2,3-Dihydrodipicolinate + H+ + 2 H2O  (cytosol)
   Genes: WP_044498321.1

4. Dihydrodipicolinate reductase (NADPH), EC 1.3.1.26
   2,3-Dihydrodipicolinate + H+ + NADPH → NADP+ + 2,3,4,5-Tetrahydrodipicolinate  (cytosol)
   Genes: WP_044501267.1

5. Tetrahydrodipicolinate succinylase, EC 2.3.1.117
   H2O + Succinyl-CoA + 2,3,4,5-Tetrahydrodipicolinate → CoA + N-Succinyl-2-L-amino-6-oxoheptanedioate  (cytosol)
   Genes: WP_044499924.1

6. Succinyldiaminopimelate transaminase, EC 2.6.1.17
   2-Oxoglutarate + N-Succinyl-LL-2,6-diaminoheptanedioate ⇌ L-Glutamate + N-Succinyl-2-L-amino-6-oxoheptanedioate  (cytosol)
   Genes: WP_044499931.1

7. Homoserine kinase, EC 2.7.1.39
   ATP + L-Homoserine → ADP + H+ + O-Phospho-L-homoserine  (cytosol)
   Genes: WP_044499367.1

8. Threonine synthase, EC 4.2.3.1
   H2O + O-Phospho-L-homoserine → Phosphate + L-Threonine  (cytosol)
   Genes: WP_044497889.1

9. Succinyl-diaminopimelate desuccinylase, EC 3.5.1.18
   H2O + N-Succinyl-LL-2,6-diaminoheptanedioate → LL-2,6-Diaminoheptanedioate + Succinate  (cytosol)
   Genes: WP_044497974.1

10. Diaminopimelate epimerase, EC 5.1.1.7
   LL-2,6-Diaminoheptanedioate ⇌ Meso-2,6-Diaminoheptanedioate  (cytosol)
   Genes: WP_044499047.1

11. Diaminopimelate decarboxylase, EC 4.1.1.20
   Meso-2,6-Diaminoheptanedioate + H+ → CO2 + L-Lysine  (cytosol)
   Genes: WP_044499046.1

12. Lysine decarboxylase, EC 4.1.1.18
   H+ + L-Lysine → 1,5-Diaminopentane + CO2  (cytosol)
   Genes: WP_044498111.1

Genes: WP_044499884.1, WP_044500243.1, WP_044501644.1, WP_044499046.1, WP_044499047.1, WP_044501267.1, WP_044498321.1, WP_044499367.1, WP_044498111.1, WP_044497974.1, WP_044499931.1, WP_044499924.1, WP_044497889.1